# Lipid metabolism > glycerolipid biosynthesis > phosphatidylglycerol > phosphatidylglycerophosphate phosphatase (PTPMT)

Organism: Prasinoderma coloniale
Source: MapMan bin assignment (PLAZA 5.0)

Genes assigned to this bin (1):
- PRCOL_00003325

Identifier: 5.2.7.4
Parent bin: Lipid metabolism > glycerolipid biosynthesis > phosphatidylglycerol
